Isoprenoid biosynthesis in Oceanithermus profundus DSM 14977

Genome GCF_000183745.1 (Deinococcota); 9 of 18 orthologous groups present.

- GlpA, Glycerol-3-phosphate dehydrogenase (COG0578; EC 1.1.5.3): OCEPR_RS09100 (WP_013458427.1, 536 aa)
  a quinone + sn-glycerol 3-phosphate = dihydroxyacetone phosphate + a quinol
- GpsA, Glycerol-3-phosphate dehydrogenase (COG0240; EC 1.1.1.94): OCEPR_RS07205 (WP_013458052.1, 325 aa)
  (1) sn-glycerol 3-phosphate + NAD(+) = dihydroxyacetone phosphate + NADH + H(+). (2) sn-glycerol 3-phosphate + NADP(+) = dihydroxyacetone phosphate + NADPH + H(+)
- Dxr, 1-deoxy-D-xylulose 5-phosphate reductoisomerase (COG0743; EC 1.1.1.267): OCEPR_RS05485 (WP_013457717.1, 367 aa)
  2-C-methyl-D-erythritol 4-phosphate + NADP(+) = 1-deoxy-D-xylulose 5-phosphate + NADPH + H(+)
- IspA, Geranylgeranyl pyrophosphate synthase (COG0142; EC 2.5.1.10): OCEPR_RS08415 (WP_245544485.1, 313 aa), OCEPR_RS11265 (WP_013458855.1, 329 aa)
  isopentenyl diphosphate + (2E)-geranyl diphosphate = (2E,6E)-farnesyl diphosphate + diphosphate
- IspD, 2-C-methyl-D-erythritol 4-phosphate cytidylyltransferase (COG1211; EC 2.7.7.60): OCEPR_RS01775 (WP_013456992.1, 221 aa)
  2-C-methyl-D-erythritol 4-phosphate + CTP + H(+) = 4-CDP-2-C-methyl-D-erythritol + diphosphate
- IspE, 4-diphosphocytidyl-2-C-methyl-D-erythritol 2-phosphate synthase (COG1947; EC 2.7.1.148): OCEPR_RS12865 (WP_013458579.1, 283 aa)
  4-CDP-2-C-methyl-D-erythritol + ATP = 4-CDP-2-C-methyl-D-erythritol 2-phosphate + ADP + H(+)
- IspF, 2-C-methyl-D-erythritol 2,4-cyclodiphosphate synthase (COG0245; EC 4.6.1.12): OCEPR_RS00050 (WP_013456645.1, 161 aa)
  4-CDP-2-C-methyl-D-erythritol 2-phosphate = 2-C-methyl-D-erythritol 2,4-cyclic diphosphate + CMP
- IspG, 4-hydroxy-3-methylbut-2-enyl diphosphate synthase IspG/GcpE (COG0821; EC 1.17.7.1;EC 1.17.7.3): OCEPR_RS07810 (WP_013458170.1, 404 aa)
  (2E)-4-hydroxy-3-methylbut-2-enyl diphosphate + 2 oxidized [2Fe-2S]-[ferredoxin] + H2O = 2-C-methyl-D-erythritol 2,4-cyclic diphosphate + 2 reduced [2Fe-2S]-[ferredoxin] + H(+); (2E)-4-hydroxy-3-methylbut-2-enyl diphosphate + oxidized [flavodoxin] + H2O + 2 H(+) = 2-C-methyl-D-erythritol 2,4-cyclic diphosphate + reduced [flavodoxin]
- IspH, 4-Hydroxy-3-methylbut-2-enyl diphosphate reductase IspH (COG0761; EC 1.17.7.4): OCEPR_RS00295 (WP_013456698.1, 333 aa)
  (1) isopentenyl diphosphate + 2 oxidized [2Fe-2S]-[ferredoxin] + H2O = (2E)-4-hydroxy-3-methylbut-2-enyl diphosphate + 2 reduced [2Fe-2S]-[ferredoxin] + 2 H(+). (2) dimethylallyl diphosphate + 2 oxidized [2Fe-2S]-[ferredoxin] + H2O = (2E)-4-hydroxy-3-methylbut-2-enyl diphosphate + 2 reduced [2Fe-2S]-[ferredoxin] + 2 H(+)
Not found in this genome: DAK1 (COG2376), GldA (COG0371), PksG (COG3425), HMG1 (COG1257), ERG12 (COG1577), ERG8 (COG3890), MVD1 (COG3407), Idi (COG1443), LldD (COG1304)
